2060068.4 (emmamglass/ProbioticsAndWomensHealth): Fluorobenzoate degradation
Organism: Chimaeribacter coloradensis
11 reactions and 10 genes.
The model file names no subsystems; reactions are grouped by the subsystem or pathway that their identifiers have in BiGG, VMH, KEGG or MetaCyc, so a group may be only a fragment of its pathway.
Gene identifiers with a prefix, such as srz:AXX16_2223, appear to be sequence matches in KEGG and can belong to other species.

1. 3-fluorocatechol:oxygen 1,2-oxidoreductase, EC 1.13.11.1
   3-Fluorocatechol + O2 ⇌ 2-Fluoro-cis,cis-muconate + 2 H+  (cytosol)
   Genes: srz:AXX16_2223

2. 4-fluorocatechol:oxygen 1,2-oxidoreductase, EC 1.13.11.1
   4-Fluorocatechol + O2 ⇌ 3-Fluoro-cis,cis-muconate + 2 H+  (cytosol)
   Genes: srz:AXX16_2223

3. 4-fluoromuconolactone lyase (decyclizing), EC 5.5.1.1
   4-Fluoromuconolactone → H+ + 3-Fluoro-cis,cis-muconate  (cytosol)
   Genes: sfj:SAMEA4384070_3084

4. 3,5-dibromo-4-hydroxybenzamide hydro-lyase (nitrile-forming), EC 4.2.1.84
   Bromoxynil + H2O ⇌ 3,5-Dibromo-4-hydroxybenzamide  (cytosol)
   Genes: rtg:NCTC13098_02418 or ron:TE10_14485 or ngl:RG1141_CH20240

5. 5-fluoromuconolactone lactonohydrolase, EC 3.1.1.45
   5-Fluoromuconolactone + H2O ⇌ F- + 2 H+ + Maleylacetate  (cytosol)
   Genes: afr:AFE_2210 or slq:M495_01075 or lgl:AO203_08880 or bage:BADSM9389_37940

6. 4-fluoromuconolactone lactonohydrolase, EC 3.1.1.45
   H2O + 4-Fluoromuconolactone ⇌ 2 H+ + F- + Maleylacetate  (cytosol)
   Genes: afr:AFE_2210 or slq:M495_01075 or lgl:AO203_08880 or bage:BADSM9389_37940

7. 4-fluorobenzoate,NADH:oxygen oxidoreductase (1,2-hydroxylating), EC 1.14.12.10
   4-Fluorobenzoate + NADH + O2 + H+ ⇌ 4-Fluorocyclohexadiene-cis,cis-1,2-diol-1-carboxylate + NAD  (cytosol)
   Genes: hoh:Hoch_5279

8. 2-fluorobenzoate,NADH:oxygen oxidoreductase (1,2-hydroxylating), EC 1.14.12.10
   2-Fluorobenzoate + NADH + O2 + H+ ⇌ 2-Fluorocyclohexadiene-cis,cis-1,2-diol-1-carboxylate + NAD  (cytosol)
   Genes: hoh:Hoch_5279

9. 3-fluorobenzoate,NADH:oxygen oxidoreductase (1,2-hydroxylating), EC 1.14.12.10
   3-Fluorobenzoate + NADH + O2 + H+ ⇌ 3-Fluorocyclohexadiene-cis,cis-1,2-diol-1-carboxylate + NAD  (cytosol)
   Genes: hoh:Hoch_5279

10. 2-fluorobenzoate,NADH:oxygen oxidoreductase (1,2-hydroxylating), EC 1.14.12.10
   NADH + O2 + H+ + 2-Fluorobenzoate ⇌ 6-Fluorocyclohexadiene-cis,cis-1,2-diol-1-carboxylate + NAD  (cytosol)
   Genes: hoh:Hoch_5279

11. 3-fluorobenzoate,NADH:oxygen oxidoreductase (1,2-hydroxylating), EC 1.14.12.10
   NADH + O2 + H+ + 3-Fluorobenzoate ⇌ 5-Fluorocyclohexadiene-cis,cis-1,2-diol-1-carboxylate + NAD  (cytosol)
   Genes: hoh:Hoch_5279